Protein processing in endoplasmic reticulum - Streptomyces cyanogenus
KEGG pathway scyg04141
Organism: Streptomyces cyanogenus (Prokaryotes > Bacteria > Actinomycetota > Streptomyces)
Derived from the reference map by orthology, which does not show that the pathway is active here.
Class: Genetic Information Processing > Folding, sorting and degradation

[Genes]
* htpG3 (S1361_27720): Chaperone protein HtpG [K04079]
* htpG4 (S1361_36605): Chaperone protein HtpG [K04079]
* S1361_03940: 18 kDa heat shock protein [K13993]
* S1361_03950: 18 kDa heat shock protein [K13993]
* S1361_15600: 18 kDa heat shock protein [K13993]
